Organism: Clostridium saccharolyticum WM1, genome GCF_000144625.1 (Clostridia); 1 of 14 orthologous groups of one pathway present.

- ArlK, Pre-archaellin peptidase ArlK/FlaK/PibD, includes N-terminal A24 peptidase domain (COG6082): CLOSA_RS15585 (WP_013273721.1, 139 aa)
Not found in this genome: ArlA (COG1681), ArlJ (COG1955), ArlH (COG2874), ArlD (COG3351), ArlC (COG3352), ArlF (COG3353), ArlG (COG3354), AbfR1 (COG3355), ArnR (COG4742), ArlX (COG6090), CheF (COG2469), EarA (COG3373), TbsP (COG6084)

Pathway or system: Archaella.
